Pathway: Cobalamin transport and metabolism - Melitaea cinxia (Glanville fritillary)
KEGG pathway mcix04980
Organism: Melitaea cinxia (Glanville fritillary) (Eukaryotes > Animals > Insects > Lepidoptera)
The steps and any description are KEGG's general ones. This genome's genes are matched to them by orthology.
Class: Organismal Systems > Digestive system

Interactions and regulation (reference wiring, genes placed by orthology):
* [Methionine synthase]-cob(II)alamin activates 123658646 [MTRR] by binding.

Genes:
* 123658646: methionine synthase reductase-like [K00597; EC 1.16.1.8]
* Jafrac1 (123662803): peroxiredoxin 1 [K13279; EC 1.11.1.24]
